HEY1
Organism: Homo sapiens
Evidence: text mining, prediction, high-throughput screens or automatic expansion of pathway diagrams; not curated as such by hand
Identifier: Q9Y5J3
Protein name: Hairy/enhancer-of-split related with YRPW motif protein 1

Text-mined or predicted regulation:
STK38L (Serine/threonine-protein kinase 38-like) acts on HEY1 [REACH, RLIMS-P, Sparser; PMID 27129302]
HEY1 (Hairy/enhancer-of-split related with YRPW motif protein 1) induces transcription of HEY1 [ExTRI; PMID 16678790, 19369342, 19802006]
SMAD1 (SMAD family member 1) induces transcription of HEY1 [ExTRI, TFactS, DoRothEA confidence D; PMID 14597575, 14739937]
FOXC2 (Forkhead box protein C2) induces transcription of HEY1 [GEREDB; PMID 19244248]
GRHL3 (Grainyhead-like protein 3 homolog) induces transcription of HEY1 [ExTRI; PMID 16287852]
HEYL (Hairy/enhancer-of-split related with YRPW motif-like protein) represses transcription of HEY1 [GEREDB; PMID 19631204]
SMAD3 (SMAD family member 3) induces transcription of HEY1 [TFactS, DoRothEA confidence D; PMID 14739937]
SMAD5 (SMAD family member 5) induces transcription of HEY1 [TFactS, DoRothEA confidence D; PMID 14739937]
Transcription factors without a cited paper, each regulates transcription of HEY1: CEBPA, CTCF, E2F4, EGR1, ETS1, FOS, GATA3, HNF4A, MITF, STAT1, TFAP2C [PAZAR, DoRothEA confidence D]; EP300, SP1, SRF, TAF7 [ENCODE-distal]
Phosphorylation at Ser68 by STK38L [REACH, RLIMS-P, Sparser; PMID 27129302]